L-phenylalanine degradation in Drosophila ananassae

Class: Amino-acid degradation. Proteins placed by automatic annotation (unreviewed entries).

Sub-pathway: acetoacetate and fumarate from L-phenylalanine
Step 1 of 6: phenylalanine 4-monooxygenase (EC 1.14.16.1). Genes: Dana\GF10325 (GF10325, B3M966)
  (6R)-L-erythro-5,6,7,8-tetrahydrobiopterin + L-phenylalanine + O2 = (4aS,6R)-4a-hydroxy-L-erythro-5,6,7,8-tetrahydrobiopterin + L-tyrosine [RHEA:20273]
Step 2 of 6: tyrosine transaminase (EC 2.6.1.5); aromatic-amino-acid transaminase (EC 2.6.1.57). Genes: Dana\GF22556 (GF22556, B3MVS7)
  L-tyrosine + 2-oxoglutarate = 3-(4-hydroxyphenyl)pyruvate + L-glutamate [RHEA:15093]
Step 4 of 6: homogentisate 1,2-dioxygenase (EC 1.13.11.5). Genes: Dana\GF14763 (GF14763, B3MMW5)
  homogentisate + O2 = 4-maleylacetoacetate + H(+) [RHEA:15449]
Step 5 of 6: maleylacetoacetate isomerase (EC 5.2.1.2). Genes: Dana\GF17763 (GF17763, B3M055)
  4-maleylacetoacetate = 4-fumarylacetoacetate [RHEA:14817]
Step 5 of 6: maleylacetoacetate isomerase (EC 5.2.1.2); glutathione transferase (EC 2.5.1.18). Genes: Dana\GF17762 (GF17762, B3M054)
  4-maleylacetoacetate = 4-fumarylacetoacetate [RHEA:14817]
  RX + glutathione = an S-substituted glutathione + a halide anion + H(+) [RHEA:16437]
Step 6 of 6: fumarylacetoacetase (EC 3.7.1.2). Genes: Dana\GF24408 (GF24408, B3M5G5)
  4-fumarylacetoacetate + H2O = acetoacetate + fumarate + H(+) [RHEA:10244]
